MapMan bin: Protein modification > phosphorylation > CAMK protein kinase superfamily > SNF1-related SnRK1 kinase complex > catalytic subunit alpha
Species: Erigeron canadensis
Database: MapMan bin assignment (PLAZA 5.0)
Identifier: 18.4.5.1.1
Parent bin: Protein modification > phosphorylation > CAMK protein kinase superfamily > SNF1-related SnRK1 kinase complex

Genes assigned to this bin (3):
- ECA238G4778
- ECA246G0178
- ECA246G3963
